RNA biosynthesis > transcriptional regulation > transcription factor (E2F)
Digitaria exilis, MapMan bin assignment (PLAZA 5.0)

Identifier: 15.5.10
Parent bin: RNA biosynthesis > transcriptional regulation

Genes assigned to this bin (13):
Dexi1A01G0016240 Dexi1A01G0026930 Dexi1B01G0015140 Dexi1B01G0025780 Dexi3A01G0003570 Dexi3B01G0003590 Dexi4A01G0009970 Dexi4B01G0010320 Dexi7A01G0000200 Dexi7A01G0006110 Dexi7B01G0000920 Dexi7B01G0007000 DexiUA01G0018210
